Pyruvate metabolism in Lactobacillus herbarum TCF032 E4
Subsystem of EMBL GEMs Lactobacillus herbarum TCF032 E4, a genome-scale metabolic model of Lactobacillus herbarum TCF032 E4. It holds 9 reactions and 11 genes.
The model file names no subsystems; reactions are grouped by the subsystem or pathway that their identifiers have in BiGG, VMH, KEGG or MetaCyc, so a group may be only a fragment of its pathway.

reaction | equation | compartment | EC | gene rule | PMID
ACALD: Acetaldehyde dehydrogenase (acetylating) | Acetaldehyde + Coenzyme A + Nicotinamide adenine dinucleotide <=> Acetyl-CoA + H+ + Nicotinamide adenine dinucleotide - reduced | cytosol | 1.2.1.10 | WP_047998606.1 | -
PTAr: Phosphotransacetylase | Acetyl-CoA + Phosphate <=> Acetyl phosphate + Coenzyme A | cytosol | 2.3.1.8 | WP_047999030.1 | -
ACKr: Acetate kinase | Acetate + ATP <=> Acetyl phosphate + ADP | cytosol | 2.7.2.15 | WP_047998750.1 or WP_048000907.1 | -
ALR3: Aldose reductase (acetol) | Acetol + H+ + Nicotinamide adenine dinucleotide phosphate - reduced => (S)-Propane-1,2-diol + Nicotinamide adenine dinucleotide phosphate | cytosol | - | - | -
LacR: Lactate racemase | L-Lactate <=> D-Lactate | cytosol | 5.1.2.1 | WP_047998681.1 | -
LDH_D: D-lactate dehydrogenase | D-Lactate + Nicotinamide adenine dinucleotide <=> H+ + Nicotinamide adenine dinucleotide - reduced + Pyruvate | cytosol | 1.1.1.28 | WP_047999898.1 | -
PFL: Pyruvate formate lyase | Coenzyme A + Pyruvate => Acetyl-CoA + Formate | cytosol | 2.3.1.54 | WP_048000875.1 or (WP_048000875.1 and WP_048000876.1) | -
POX2: Pyruvate Oxidase (2) | H+ + H2O + 1.5 O2 + Phosphate + Pyruvate => Acetyl phosphate + CO2 + 2 Hydrogen peroxide | cytosol | - | WP_047999070.1 | -
OAADC: Oxaloacetate decarboxylase | H+ + Oxaloacetate => CO2 + Pyruvate | cytosol | 4.1.1.3 | WP_047999889.1 or (WP_047999887.1 and WP_047999889.1) | -

Genes: WP_047998606.1, WP_047998750.1, WP_048000907.1, WP_047998681.1, WP_047999898.1, WP_047999889.1, WP_047999887.1, WP_048000875.1, WP_048000876.1, WP_047999070.1, WP_047999030.1